Sucrose metabolism in Paenibacillus beijingensis

Class: Glycan biosynthesis. Proteins placed by automatic annotation (unreviewed entries).

Other members. Genes: VN24_03655 (A0A0D5NF53), VN24_25800 (A0A0D5NQA0), VN24_17010 (A0A0D5NSD0)
